Type IVB secretion/DNA transfer system in Ilumatobacter coccineus YM16-304

Genome GCF_000348785.1 (Actinomycetota); 1 of 7 orthologous groups present.

- DotG, Type IVB secretion/DNA transfer system protein DotG/IcmE, contains pentapeptide repeats (COG1357): YM304_RS03475 (WP_015440254.1, 520 aa)
Not found in this genome: DotC (COG6034), DotD (COG6035), DotE (COG6036), DotF (COG6037), DotH (COG6038), DotN (COG6039)
